# Glycosphingolipid biosynthesis - ganglio series - Acropora millepora
KEGG pathway amil00604
Organism: Acropora millepora (Eukaryotes > Animals > other Eumetazoa > Cnidarians)
The steps and any description are KEGG's general ones. This genome's genes are matched to them by orthology.
Class: Metabolism > Glycan biosynthesis and metabolism

## Reactions
  GM1 => GM2. GM1 + H2O <=> GM2 + D-Galactose (R06010, EC 3.2.1.23). Catalysed by beta-galactosidase: 114958077, 114964755, 114970389, 114970407, 122953016.
  GM2 => GM3. GM2 + H2O <=> GM3 + N-Acetyl-D-galactosamine (R06004, EC 3.2.1.52). Catalysed by hexosaminidase: 114946993, 114946994, 114953752, 114954478, 114954507, 114970113, 114970115, 122962769.

## Other genes on the map
  114954774: MFS transporter, PAT family, solute carrier family 33 (acetyl-CoA transportor), member 1 [K03372; EC 2.3.1.-]
